Cysteine Metabolism in Legionella rubrilucens WA 270A C2
Subsystem of EMBL GEMs Legionella rubrilucens WA 270A C2, a genome-scale metabolic model of Legionella rubrilucens WA 270A C2. It holds 4 reactions and 6 genes.
The model file names no subsystems; reactions are grouped by the subsystem or pathway that their identifiers have in BiGG, VMH, KEGG or MetaCyc, so a group may be only a fragment of its pathway.

1. Alanyl aminopeptidase (cys-gly), EC 3.4.13.18
   Cys-Gly + H2O -> L-Cysteine + Glycine  (cytosol)
   Genes: WP_058531231.1 or WP_058531711.1 or WP_058532046.1 or WP_058532049.1

2. Cysteine desulfurase
   L-Cysteine -> L-Alanine + Sulfur  (cytosol)
   Genes: WP_058531231.1

3. Serine O-acetyltransferase, EC 2.3.1.30
   Acetyl-CoA + L-Serine <-> O-Acetyl-L-serine + CoA  (cytosol)
   Genes: WP_058532065.1

4. O-acetyl-L-serine sulfhydrylase, EC 2.5.1.47
   O-Acetyl-L-serine + Thiosulfate -> Acetate + S-Sulfo-L-cysteine  (cytosol)
   Genes: WP_058531218.1